Organism: Vanilla planifolia
Source: MapMan bin assignment (PLAZA 5.0)

Genes assigned to this bin (31):
HPP92_003689, HPP92_004313, HPP92_007046, HPP92_007052, HPP92_008779, HPP92_008917, HPP92_009676, HPP92_009678, HPP92_010120, HPP92_010198, HPP92_011676, HPP92_012565, HPP92_012988, HPP92_012990, HPP92_016432, HPP92_016433, HPP92_016475, HPP92_018725, HPP92_019033, HPP92_019034, HPP92_019075, HPP92_019416, HPP92_020713, HPP92_021392, HPP92_021474,
HPP92_021851, HPP92_022888, HPP92_023860, HPP92_025318, HPP92_025409, HPP92_026847

MapMan bin: Enzyme classification > EC_1 oxidoreductases > EC_1.10 oxidoreductase acting on diphenol or related substance as donor
Identifier: 50.1.10
Parent bin: Enzyme classification > EC_1 oxidoreductases
